Organism: Galleria mellonella. Proteins placed by automatic annotation (unreviewed entries).

Other members. Genes: LOC113521240 (A0A6J1WZR5), LOC113520902 (A0A6J1WZY2)

Pathway: phosphatidylethanolamine biosynthesis (phospholipid metabolism) in Galleria mellonella.
